Reactions with no subsystem in Bacteroides fragilis ERR1022457
Subsystem of AGORA2 Bacteroides fragilis ERR1022457, a genome-scale metabolic model of Bacteroides fragilis ERR1022457, version 2.01. It holds 11 reactions and 3 genes.

- ADP [cytosol] + 4 H+ [periplasm] + phosphate [cytosol] → ATP [cytosol] + H2O [cytosol] + 3 H+ [cytosol]. ATP synthase (four protons for one ATP), periplasmatic, no gene assigned.
- 2 H+ [cytosol] + 0.5 O2 [cytosol] + Ubiquinol-8 [cytosol] → H2O [cytosol] + 2 H+ [periplasm] + Ubiquinone-8 [cytosol]. cytochrome oxidase bd (ubiquinol-8: 2 protons), periplasmatic, no gene assigned.
- Reduced ferredoxin → Oxidized ferredoxin + Hydrogen in the cytosol. hydrogen:ferredoxin oxidoreductase (EC 1.12.7.2), no gene assigned.
- Hydrogen [cytosol] + 2 H+ [cytosol] + Ubiquinone-8 [cytosol] → 2 H+ [periplasm] + Ubiquinol-8 [cytosol]. hydrogenase (ubiquinone-8: 2 protons), periplasmatic, no gene assigned.
- H+ + NADH + Ubiquinone-8 → NAD+ + Ubiquinol-8 in the cytosol. NADH dehydrogenase (ubiquinone-8 ) (EC 1.6.5.3), encoded by ERR1022457.contigs.RAST.CDS.491 or ERR1022457.contigs.RAST.CDS.4049.
- 4.5 H+ [cytosol] + NADH [cytosol] + Ubiquinone-8 [cytosol] → 3.5 H+ [periplasm] + NAD+ [cytosol] + Ubiquinol-8 [cytosol]. NADH dehydrogenase (ubiquinone-8 & 3.5 protons), periplasmatic, no gene assigned.
- 2-Demethylmenaquinone 8 + H+ + NADH → 2-Demethylmenaquinol 8 + NAD+ in the cytosol. NADH dehydrogenase (demethylmenaquinone-8 & 0 protons) (EC 1.6.5.3), encoded by ERR1022457.contigs.RAST.CDS.4049 or ERR1022457.contigs.RAST.CDS.491.
- 6 Ferricytochrome c + 2 H2O + Ammonium ⇌ 6 Ferrocytochrome C + 8 H+ + Nitrite in the cytosol. Cytochrome c nitrite reductase (EC 1.7.2.2), encoded by ERR1022457.contigs.RAST.CDS.3043.
- 2 H+ [cytosol] + Menaquinol 8 [cytosol] + 0.5 O2 [cytosol] → H2O [cytosol] + 2 H+ [periplasm] + Menaquinone 8 [cytosol]. cytochrome oxidase bd (menaquinol-8: 2 protons), periplasmatic, no gene assigned.
- H+ + Menaquinone 8 + NADH → Menaquinol 8 + NAD+ in the cytosol. NADH dehydrogenase (menaquinone-8 & 0 protons) (EC 1.6.5.3), encoded by ERR1022457.contigs.RAST.CDS.4049 or ERR1022457.contigs.RAST.CDS.491.
- 0.0030965 10-Formyltetrahydrofolate + 0.0030965 2-Demethylmenaquinone 8 + 0.0030965 5-Methyltetrahydrofolate + 0.0030965 acyl carrier protein + 0.025011 Peptidoglycan polymer (n subunits) + 0.0030965 Adenosylcobalamin + 0.42793 L-alanine + 0.0030965 S-Adenosyl-L-methionine + 0.2467 L-arginine + 0.20083 L-asparagine + 0.20083 L-aspartate + 40.1102 ATP + 0.0030965 calcium(2+) + 0.0030965 Chloride + 0.010648 cardiolipin (tetraoctadecanoyl, n-C18:0) + 0.010648 cardiolipin (14-methyl-hexadecanoyl, anteiso-C17) + 0.010648 cardiolipin (15-methyl-hexadecanoyl, iso-C17) + 0.0030965 CoA + 0.0030965 Co2+ + 0.025011 core oligosaccharide lipid A + 0.084104 CTP + 0.0030965 Cu2+ + 0.076147 L-cysteine + 0.018599 dATP + 0.013445 dCTP + 0.013445 dGTP + DNA replication + 0.02504 dTDP-L-rhamnose + 0.018599 dTTP + 0.0030965 FAD + 0.0030965 Fe2+ + 0.0030965 Fe3+ + 0.21909 L-glutamine + 0.21909 L-glutamate + 0.50987 Glycine + 0.0030965 Reduced glutathione + 0.13541 GTP + 35.5403 H2O + 0.079264 L-histidine + 0.2418 L-isoleucine + 0.0030965 potassium + 0.02504 KDO(2)-lipid IV(A) with laurate + 0.37539 L-leucine + 0.28544 L-lysine + 0.1278 L-methionine + 0.0030965 magnesium + 0.0030965 Mn2+ + 0.0030965 Menaquinone 8 + 0.0030965 NAD+ + 0.0030965 NADP+ + 0.010648 phosphatidylethanolamine (dioctadecanoyl, n-C18:0) + 0.010648 Phosphatidylethanolamine (14-methyl-hexadecanoyl, anteiso-C17) + 0.010648 Phosphatidylethanolamine (15-methyl-hexadecanoyl, iso-C17) + 0.010648 Phosphatidylglycerol (dioctadecanoyl, n-C18:0) + 0.010648 Phosphatidylglycerol (14-methyl-hexadecanoyl, anteiso-C17) + 0.010648 Phosphatidylglycerol (15-methyl-hexadecanoyl, iso-C17) + 0.15452 L-phenylalanine + 0.0030965 Protoheme + 0.18435 L-proline + Protein biosynthesis + 0.0030965 Putrescine + 0.0030965 Pyridoxal 5-phosphate + 0.0030965 Ubiquinone-8 + 0.0030965 Riboflavin + RNA transcription + 0.17946 L-serine + 0.0030965 Siroheme + 0.0030965 sulfate + 0.0030965 Spermidine + 0.0030965 5,6,7,8-Tetrahydrofolate + 0.0030965 Thiamine diphosphate + 0.21107 L-threonine + 0.047202 L-tryptophan + 0.12068 L-tyrosine + 0.025011 Undecaprenyl diphosphate + 0.090832 UTP + 0.35223 L-valine + 0.0030965 Zinc → 0.025011 Peptidoglycan polymer (n-1 subunits) + 40 ADP + 0.0030965 apoprotein + Produced biomass + 0.0030965 Cobinamide + 0.0030965 5,6-Dimethylbenzimidazole + 40 H+ + 39.9969 phosphate + 0.48461 Diphosphate in the cytosol. bio1, no gene assigned.

Genes: ERR1022457.contigs.RAST.CDS.4049, ERR1022457.contigs.RAST.CDS.491, ERR1022457.contigs.RAST.CDS.3043